D-tagatose 6-phosphate degradation in Paenibacillus herberti

Class: Carbohydrate metabolism. Proteins placed by automatic annotation (unreviewed entries).

Sub-pathway: D-glyceraldehyde 3-phosphate and glycerone phosphate from D-tagatose 6-phosphate
Step 1 of 2: tagatose-6-phosphate kinase (EC 2.7.1.144). Genes: CGZ75_09135 (A0A229P3Z4)
  D-tagatofuranose 6-phosphate + ATP = D-tagatofuranose 1,6-bisphosphate + ADP + H(+) [RHEA:12420]
